Pyrimidine degradation in Halodesulfurarchaeum formicicum HTSR1

Genome GCF_001767315.1 (Euryarchaeota); 3 of 7 orthologous groups present.

- RidA, Enamine deaminase RidA (COG0251; EC 3.5.99.10): HTSR_RS09240 (WP_070365700.1, 125 aa)
- NfnB, Malonic semialdehyde reductase (COG0778; EC 1.1.1.298): HTSR_RS02440 (WP_070364447.1, 210 aa)
- YdfG, 3-hydroxy acid dehydrogenase (COG4221; 1.1.1.298;EC 1.1.1.381): HTSR_RS01025 (WP_070364186.1, 230 aa), HTSR_RS04825 (WP_070364885.1, 250 aa)
Not found in this genome: SsuD (COG2141), PncA (COG1335), RutF (COG1853), UraA (COG2233)
